Calvin cycle in Monoraphidium neglectum

Class: Carbohydrate biosynthesis. Proteins placed by automatic annotation (unreviewed entries).

Member: phosphoribulokinase (EC 2.7.1.19). Genes: MNEG_2418 (A0A0D2LG79)
  D-ribulose 5-phosphate + ATP = D-ribulose 1,5-bisphosphate + ADP + H(+) [RHEA:19365]
